KBase model GCF_000695835.1: Ubiquinone and other terpenoid-quinone biosynthesis
Organism: Mycoplasmopsis californica
11 reactions.
The model file names no subsystems; reactions are grouped by the subsystem or pathway that their identifiers have in BiGG, VMH, KEGG or MetaCyc, so a group may be only a fragment of its pathway.

1. trans-cinnamate,NADPH:oxygen oxidoreductase (4-hydroxylating) (rxn01611_c0), EC 1.14.13.11
   H2O + NADP + 4-Coumarate => NADPH + O2 + H+ + (E)-Cinnamate  (cytosol)
   KEGG R02253

2. all-trans-octaprenyl-diphosphate:4-hydroxybenzoate 3-octaprenyltransferase (rxn03893_c0), EC 2.5.1.-, 2.5.1.39
   4-Hydroxybenzoate + Farnesylfarnesylgeraniol => PPi + H+ + 3-Octaprenyl-4-hydroxybenzoate  (cytosol)
   KEGG R05615

3. 3-octaprenyl-4-hydroxybenzoate carboxy-lyase (rxn03393_c0), EC 4.1.1.-
   H+ + 3-Octaprenyl-4-hydroxybenzoate => CO2 + 2-Octaprenylphenol  (cytosol)
   KEGG R04986

4. Chorismate hydroxymutase (rxn01258_c0), EC 5.4.4.2, 5.4.99.6
   Chorismate => Isochorismate  (cytosol)
   KEGG R01717

5. S-adenosyl-L-methionine:3-(all-trans-octaprenyl)benzene-1,2-diol 2-O-methyltransferase (rxn03395_c0), EC 2.1.1.222
   S-Adenosyl-L-methionine + 2-Octaprenyl-6-hydroxyphenol => S-Adenosyl-homocysteine + H+ + 2-Octaprenyl-6-methoxyphenol  (cytosol)
   KEGG R04988

6. (1R,6R)-6-hydroxy-2-succinylcyclohexa-2,4-diene-1-carboxylate hydrolyase (2-succinylbenzoate-forming) (rxn02832_c0), EC 4.2.1.113
   SHCHC => H2O + Succinylbenzoate  (cytosol)
   KEGG R04031

7. O-Succinylbenzoate:CoA ligase (AMP-forming) (rxn02831_c0), EC 6.2.1.26
   ATP + CoA + Succinylbenzoate => PPi + AMP + H+ + Succinylbenzoyl-CoA  (cytosol)
   KEGG R04030

8. O-Succinylbenzoyl-CoA 1,4-dihydroxy-2-naphthoate-lyase (rxn02898_c0), EC 4.1.3.36
   Succinylbenzoyl-CoA => CoA + 1-4-Dihydroxy-2-naphthoate  (cytosol)
   KEGG R04150

9. rxn03397_c0, EC 2.1.1.201
   S-Adenosyl-L-methionine + 2-Octaprenyl-6-methoxy-1,4-benzoquinone => S-Adenosyl-homocysteine + H+ + 2-Octaprenyl-3-methyl-6-methoxy-1,4-benzoquinone  (cytosol)
   KEGG R04990

10. 2-Octaprenyl-3-methyl-6-methoxy-1,4-benzoquinone ,NADPH2:oxygen oxidoreductase (rxn04139_c0), EC 1.14.13.-
   NADPH + O2 + H+ + 2-Octaprenyl-3-methyl-6-methoxy-1,4-benzoquinone => H2O + NADP + 2-Octaprenyl-3-methyl-5-hydroxy-6-methoxy-1,4-benzoquinone  (cytosol)
   KEGG R06146

11. 3-demethylubiquinone-9 3-o-methyltransferase (rxn11946_c0), EC 2.1.1.64
   S-Adenosyl-L-methionine + 2-Octaprenyl-3-methyl-5-hydroxy-6-methoxy-1,4-benzoquinone => S-Adenosyl-homocysteine + H+ + Ubiquinone-8  (cytosol)
   KEGG R05614